# Stfa1
Organism: Mus musculus (translated from human by orthology)
Evidence: text mining, prediction, high-throughput screens or automatic expansion of pathway diagrams; not curated as such by hand
Identifier: P35175
Protein name: Stefin-1

Text-mined or predicted regulation:
Tfap2d (Transcription factor AP-2-delta) induces transcription of Stfa1 [ExTRI; PMID 11095974]
Transcription factors without a cited paper, each regulates transcription of Stfa1: Atf4 [HOCOMOCO, JASPAR, ReMap, DoRothEA confidence C]; Cebpa [ARACNe-GTEx, PAZAR, DoRothEA confidence D]; Ctcf, Ebf1, Ep300, Nfkb1, Pax5, Rad21, Smc3, Spi1 [ENCODE-distal]; Foxa1, Runx1, Tal1 [PAZAR, DoRothEA confidence D]